(R)-pantothenate biosynthesis in Gordonia araii NBRC 100433

Class: Cofactor biosynthesis. Proteins placed by automatic annotation (unreviewed entries).

Sub-pathway: (R)-pantoate from 3-methyl-2-oxobutanoate
Step 1 of 2: 3-methyl-2-oxobutanoate hydroxymethyltransferase (EC 2.1.2.11). Genes: panB (GOARA_026_00500, G7GZJ5)
  (6R)-5,10-methylene-5,6,7,8-tetrahydrofolate + 3-methyl-2-oxobutanoate + H2O = 2-dehydropantoate + (6S)-5,6,7,8-tetrahydrofolate [RHEA:11824]

Sub-pathway: beta-alanine from L-aspartate
Step 1 of 1: aspartate 1-decarboxylase (EC 4.1.1.11). Genes: panD (GOARA_053_00090, G7H2V8)
  L-aspartate + H(+) = beta-alanine + CO2 [RHEA:19497]

Sub-pathway: (R)-pantothenate from (R)-pantoate and beta-alanine
Step 1 of 1: pantoate--beta-alanine ligase (AMP-forming) (EC 6.3.2.1). Genes: panC (GOARA_053_00100, G7H2V9)
  (R)-pantoate + beta-alanine + ATP = (R)-pantothenate + AMP + diphosphate + H(+) [RHEA:10912]
